AGORA2 Lachnospiraceae nov ERR2230148: Methionine and cysteine metabolism
Organism: Lachnospiraceae nov ERR2230148
17 reactions and 17 genes.
Reactions are grouped by the subsystem they have in other AGORA2 strains.

1. S-adenosylhomocysteine nucleosidase reversible (AHCYSNS_r), EC 3.2.2.9
   S-Adenosyl-L-homocysteine + H2O <=> Adenine + S-Ribosyl-L-homocysteine  (cytoplasm)
   Genes: ERR2230148.contigs.RAST.CDS.510 and ERR2230148.contigs.RAST.CDS.510
   MetaNetX MNXR579

2. S-ribosylhomocysteine cleavage enzyme (RHCCE), EC 4.4.1.21
   S-Ribosyl-L-homocysteine => 4,5-dihydroxy-2,3-pentanedione + L-homocysteine  (cytoplasm)
   Genes: ERR2230148.contigs.RAST.CDS.583
   MetaNetX MNXR4623

3. O-Acetyl-L-homoserine acetate-lyase (AHSERL3), EC 2.5.1.49
   O-Acetyl-L-homoserine + Reduced thioredoxin + thiosulfate(2-) <=> Acetate + H+ + L-homocysteine + Sulfite + Oxidized thioredoxin  (cytoplasm)
   Genes: ERR2230148.contigs.RAST.CDS.1688 or ERR2230148.contigs.RAST.CDS.3057
   MetaNetX MNXR93985

4. cysteine synthase (Thiosulfate) (CYSS3r), EC 2.5.1.47
   O-Acetyl-L-serine + Reduced thioredoxin + thiosulfate(2-) <=> Acetate + L-cysteine + H+ + Sulfite + Oxidized thioredoxin  (cytoplasm)
   Genes: ERR2230148.contigs.RAST.CDS.1162
   MetaNetX MNXR82091

5. Cysteine Desulfhydrase (CYSDS), EC 4.4.1.1
   L-cysteine + H2O => Hydrogen sulfide + Ammonium + Pyruvate  (cytoplasm)
   Genes: ERR2230148.contigs.RAST.CDS.2984 or ERR2230148.contigs.RAST.CDS.535
   MetaNetX MNXR82085

6. O-acetylhomoserine (thiol)-lyase (AHSERL2), EC 2.5.1.49
   O-Acetyl-L-homoserine + Hydrogen sulfide => Acetate + H+ + L-homocysteine  (cytoplasm)
   Genes: ERR2230148.contigs.RAST.CDS.1688 or ERR2230148.contigs.RAST.CDS.3057
   MetaNetX MNXR30666

7. 5-MethyltetrahydrofolateL-homocysteine S-methyltransferase (METSr), EC 2.1.1.13
   5-Methyltetrahydrofolate + L-homocysteine <=> H+ + L-methionine + 5,6,7,8-Tetrahydrofolate  (cytoplasm)
   Genes: ERR2230148.contigs.RAST.CDS.1637 or ERR2230148.contigs.RAST.CDS.1636
   MetaNetX MNXR3495

8. Methionine Adenosyltransferase (METAT), EC 2.5.1.6
   ATP + H2O + L-methionine => S-Adenosyl-L-methionine + phosphate + Diphosphate  (cytoplasm)
   Genes: ERR2230148.contigs.RAST.CDS.2303
   Rhea 21083; KEGG R00177; MetaNetX MNXR101407

9. cysteine synthase (CYSS), EC 2.5.1.47
   O-Acetyl-L-serine + Hydrogen sulfide => Acetate + L-cysteine + H+  (cytoplasm)
   Genes: ERR2230148.contigs.RAST.CDS.1162
   MetaNetX MNXR30965

10. O-Acetyl-L-homoserine succinate-lyase (adding cysteine) (METB1), EC 2.5.1.48
   O-Acetyl-L-homoserine + L-cysteine => Acetate + L-cystathionine + H+  (cytoplasm)
   Genes: ERR2230148.contigs.RAST.CDS.536
   MetaNetX MNXR79604

11. cystathionine b-lyase (CYSTL), EC 4.4.1.8
   L-cystathionine + H2O => L-homocysteine + Ammonium + Pyruvate  (cytoplasm)
   Genes: ERR2230148.contigs.RAST.CDS.535 or ERR2230148.contigs.RAST.CDS.2984
   MetaNetX MNXR93712

12. O-succinylhomoserine lyase reversible (SHSL1r), EC 4.2.99.9
   L-cysteine + O-Succinyl-L-homoserine <=> L-cystathionine + H+ + Succinate  (cytoplasm)
   Genes: ERR2230148.contigs.RAST.CDS.536
   MetaNetX MNXR15065

13. O-succinylhomoserine lyase (H2S), irreversible (SHSL2), EC 4.2.99.9
   Hydrogen sulfide + O-Succinyl-L-homoserine => H+ + L-homocysteine + Succinate  (cytoplasm)
   Genes: ERR2230148.contigs.RAST.CDS.1688 or ERR2230148.contigs.RAST.CDS.3057
   MetaNetX MNXR32404

14. homoserine O-succinyltransferase (HSST), EC 2.3.1.46
   L-homoserine + Succinyl-CoA => CoA + O-Succinyl-L-homoserine  (cytoplasm)
   Genes: ERR2230148.contigs.RAST.CDS.825
   MetaNetX MNXR3051

15. O-succinylhomoserine lyase (elimination) (SHSL4)
   H2O + O-Succinyl-L-homoserine => 2-Oxobutanoate + H+ + Ammonium + Succinate  (cytoplasm)
   Genes: ERR2230148.contigs.RAST.CDS.536

16. Serine acetyltransferase (EC 2.3.1.30) (SERATi)
   Acetyl-CoA + L-serine => O-Acetyl-L-serine + CoA  (cytoplasm)
   Genes: ERR2230148.contigs.RAST.CDS.2317 or ERR2230148.contigs.RAST.CDS.1826
   MetaNetX MNXR4808

17. L-Serine Ammonia-Lyase Ec:4.3.1.17 (r0060)
   L-serine => Ammonium + Pyruvate  (cytoplasm)
   Genes: ERR2230148.contigs.RAST.CDS.993 or (ERR2230148.contigs.RAST.CDS.1693 and ERR2230148.contigs.RAST.CDS.1692)
   MetaNetX MNXR84190

Genes: ERR2230148.contigs.RAST.CDS.510, ERR2230148.contigs.RAST.CDS.1688, ERR2230148.contigs.RAST.CDS.3057, ERR2230148.contigs.RAST.CDS.2984, ERR2230148.contigs.RAST.CDS.535, ERR2230148.contigs.RAST.CDS.1162, ERR2230148.contigs.RAST.CDS.825, ERR2230148.contigs.RAST.CDS.2303, ERR2230148.contigs.RAST.CDS.536, ERR2230148.contigs.RAST.CDS.1637, ERR2230148.contigs.RAST.CDS.1636, ERR2230148.contigs.RAST.CDS.583, ERR2230148.contigs.RAST.CDS.2317, ERR2230148.contigs.RAST.CDS.1826, ERR2230148.contigs.RAST.CDS.993, ERR2230148.contigs.RAST.CDS.1693, ERR2230148.contigs.RAST.CDS.1692